Organism: Marinobacter adhaerens. Proteins placed by automatic annotation (unreviewed entries).

Sub-pathway: L-homocysteine from S-adenosyl-L-homocysteine
Step 1 of 1: adenosylhomocysteinase (EC 3.13.2.1). Genes: ahcY (HLV39_06140, A0A851HYP5)
  S-adenosyl-L-homocysteine + H2O = L-homocysteine + adenosine [RHEA:21708]

Pathway: L-homocysteine biosynthesis (amino-acid biosynthesis) in Marinobacter adhaerens.
